Carbohydrate-active enzymes of one genome, by CAZy family (locus or protein name [GenBank protein]).
Glycoside Hydrolases (GH) in 23 proteins; GlycosylTransferases (GT) in 35 proteins; Carbohydrate Esterases (CE) in 1 proteins; Carbohydrate-Binding Modules (CBM) in 6 proteins

GH1 (3): ST4078_05000 (fragment) [UEP53793.1]; ST4078_05010 (fragment) [UEP53795.1]; ST4078_05005 (fragment) [UEP53794.1]
GH2 (1): ST4078_06570 [UEP54047.1]
GH13 (9): ST4078_04905 (fragment) [UEP53777.1]; ST4078_04915 (fragment) [UEP53779.1]; ST4078_08895 (fragment) [UEP54440.1]; ST4078_04910 (fragment) [UEP53778.1]; ST4078_06650 (fragment) [UEP54059.1]; ST4078_08905 (fragment) [UEP54442.1]; ST4078_07250 [UEP54159.1]; ST4078_08900 (fragment) [UEP54441.1]; ST4078_04900 (fragment) [UEP55351.1]
GH23 (1): ST4078_03840 [UEP55160.1]
GH25 (1): ST4078_03580 [UEP55114.1]
GH32 (1): ST4078_08170 [UEP54322.1]
GH66 (1): ST4078_00975 (fragment) [UEP54672.1]
GH73 (3): ST4078_00725 [UEP54647.1]; ST4078_04275 [UEP55229.1]; ST4078_02610 [UEP54946.1]
GH77 (1): ST4078_04850 (MalQ) [UEP53770.1]
GHnc (1): ST4078_09500 [UEP54542.1]
GT1 (2): ST4078_05085 (fragment) [UEP53802.1]; ST4078_05080 (fragment) [UEP53801.1]
GT2 (9): ST4078_06915 [UEP54103.1]; ST4078_06985 [UEP54116.1]; ST4078_05115 [UEP53804.1]; ST4078_05060 [UEP53798.1]; ST4078_05065 (fragment) [UEP55355.1]; ST4078_00315 [UEP54597.1]; ST4078_06955 [UEP54110.1]; ST4078_06960 [UEP54111.1]; ST4078_06965 [UEP54112.1]
GT2+GT4 (1): ST4078_06940 [UEP54107.1]
GT2+GT8 (1): ST4078_06480 [UEP54034.1]
GT4 (6): ST4078_06920 [UEP54104.1]; ST4078_06930 [UEP54105.1]; ST4078_02230 (GtfA) [UEP54877.1]; ST4078_07680 (fragment) [UEP54239.1]; ST4078_02935 [UEP55001.1]; ST4078_02940 [UEP55002.1]
GT8 (2): ST4078_07685 (fragment) [UEP54240.1]; ST4078_02235 (GtfB) [UEP54878.1]
GT28 (1): ST4078_03720 [UEP55138.1]
GT32 (1): ST4078_05075 [UEP53800.1]
GT35 (1): ST4078_04845 (GlgP) [UEP53769.1]
GT51 (3): ST4078_01310 [UEP54728.1]; ST4078_08810 [UEP54424.1]; ST4078_01235 [UEP54717.1]
GT101 (2): ST4078_05120 (fragment) [UEP53805.1]; ST4078_05125 (fragment) [UEP55356.1]
GT119 (2): ST4078_02560 [UEP54936.1]; ST4078_05790 [UEP53917.1]
GT125 (1): ST4078_05070 [UEP53799.1]
GTnc (1): ST4078_06945 [UEP54108.1]
CE9 (1): ST4078_02630 (NagA) [UEP54948.1]
CBM41+CBM48 (1): ST4078_06655 (fragment) [UEP54060.1]
CBM48+GH13 (1): ST4078_04920 (fragment) [UEP55394.1]
CBM50 (3): ST4078_09505 [UEP54543.1]; ST4078_02355 [UEP54898.1]; ST4078_03555 [UEP55109.1]

Name of this entry: Streptococcus thermophilus 4078.